# Peptidoglycan biosynthesis - Thermobaculum terrenum
KEGG pathway ttr00550
Organism: Thermobaculum terrenum (Prokaryotes > Bacteria > Chloroflexota > Thermobaculum)
Projected from a reference pathway through KEGG orthologs, so not all of it need apply to this organism.
Class: Metabolism > Glycan biosynthesis and metabolism

[Reactions]
UDP-N-acetyl-alpha-D-glucosamine => UDP-N-acetyl-3-(1-carboxyvinyl)-D-glucosamine. Phosphoenolpyruvate + UDP-N-acetyl-alpha-D-glucosamine <=> UDP-N-acetyl-3-(1-carboxyvinyl)-D-glucosamine + Orthophosphate (R00660, EC 2.5.1.7). Catalysed by UDP-N-acetylglucosamine 1-carboxyvinyltransferase: Tter_0223.
UDP-N-acetyl-3-(1-carboxyvinyl)-D-glucosamine => UDP-N-acetylmuramate. UDP-N-acetylmuramate + NAD+ <=> UDP-N-acetyl-3-(1-carboxyvinyl)-D-glucosamine + NADH + H+ (R03191, EC 1.3.1.98). Catalysed by UDP-N-acetylmuramate dehydrogenase: Tter_1604.
UDP-N-acetylmuramate => UDP-N-acetylmuramoyl-L-alanine. ATP + UDP-N-acetylmuramate + L-Alanine <=> ADP + Orthophosphate + UDP-N-acetylmuramoyl-L-alanine (R03193, EC 6.3.2.8). Catalysed by UDP-N-acetylmuramate--alanine ligase: Tter_1605.
UDP-N-acetylmuramoyl-L-alanine => UDP-N-acetylmuramoyl-L-alanyl-D-glutamate. ATP + UDP-N-acetylmuramoyl-L-alanine + D-Glutamate <=> ADP + Orthophosphate + UDP-N-acetylmuramoyl-L-alanyl-D-glutamate (R02783, EC 6.3.2.9). Catalysed by UDP-N-acetylmuramoylalanine--D-glutamate ligase: Tter_1608.
UDP-N-acetylmuramoyl-L-alanyl-gamma-D-glutamyl-L-lysine + D-Alanyl-D-alanine => UDPMurNAc(oyl-L-Ala-D-gamma-Glu-L-Lys-D-Ala-D-Ala). ATP + UDP-N-acetylmuramoyl-L-alanyl-gamma-D-glutamyl-L-lysine + D-Alanyl-D-alanine <=> ADP + Orthophosphate + UDPMurNAc(oyl-L-Ala-D-gamma-Glu-L-Lys-D-Ala-D-Ala) (R04573, EC 6.3.2.10). Catalysed by UDP-N-acetylmuramoyl-tripeptide--D-alanyl-D-alanine ligase: Tter_1613.
UDPMurNAc(oyl-L-Ala-D-gamma-Glu-L-Lys-D-Ala-D-Ala) + di-trans,poly-cis-Undecaprenyl phosphate => MurAc(oyl-L-Ala-D-gamma-Glu-L-Lys-D-Ala-D-Ala)-diphospho-undecaprenol. UDPMurNAc(oyl-L-Ala-D-gamma-Glu-L-Lys-D-Ala-D-Ala) + di-trans,poly-cis-Undecaprenyl phosphate <=> UMP + MurAc(oyl-L-Ala-D-gamma-Glu-L-Lys-D-Ala-D-Ala)-diphospho-undecaprenol (R05629, EC 2.7.8.13). Catalysed by phospho-N-acetylmuramoyl-pentapeptide-transferase: Tter_1612.
MurAc(oyl-L-Ala-D-gamma-Glu-L-Lys-D-Ala-D-Ala)-diphospho-undecaprenol => Undecaprenyl-diphospho-N-acetylmuramoyl-(N-acetylglucosamine)-L-alanyl-gamma-D-glutamyl-L-lysyl-D-alanyl-D-alanine. MurAc(oyl-L-Ala-D-gamma-Glu-L-Lys-D-Ala-D-Ala)-diphospho-undecaprenol + UDP-N-acetyl-alpha-D-glucosamine <=> Undecaprenyl-diphospho-N-acetylmuramoyl-(N-acetylglucosamine)-L-alanyl-gamma-D-glutamyl-L-lysyl-D-alanyl-D-alanine + UDP (R05662, EC 2.4.1.227). Catalysed by UDP-N-acetylglucosamine--N-acetylmuramyl-(pentapeptide) pyrophosphoryl-undecaprenol N-acetylglucosamine transferase: Tter_1347.
Undecaprenyl-diphospho-N-acetylmuramoyl-(N-acetylglucosamine)-L-alanyl-gamma-D-glutamyl-L-lysyl-D-alanyl-D-alanine => Undecaprenyl-diphospho-N-acetylmuramoyl-(N-acetylglucosamine)-L-alanyl-D-isoglutaminyl-L-lysyl-D-alanyl-D-alanine. ATP + Undecaprenyl-diphospho-N-acetylmuramoyl-(N-acetylglucosamine)-L-alanyl-gamma-D-glutamyl-L-lysyl-D-alanyl-D-alanine + Ammonia <=> ADP + Orthophosphate + Undecaprenyl-diphospho-N-acetylmuramoyl-(N-acetylglucosamine)-L-alanyl-D-isoglutaminyl-L-lysyl-D-alanyl-D-alanine (R05030, EC 6.3.5.13). Catalysed by lipid II isoglutaminyl synthase (glutamine-hydrolysing): Tter_1626; lipid II isoglutaminyl synthase (glutamine-hydrolysing): Tter_1627.
UDP-N-acetylmuramoyl-L-alanyl-D-glutamate => UDP-N-acetylmuramoyl-L-alanyl-gamma-D-glutamyl-meso-2,6-diaminopimelate. ATP + UDP-N-acetylmuramoyl-L-alanyl-D-glutamate + meso-2,6-Diaminoheptanedioate <=> ADP + Orthophosphate + UDP-N-acetylmuramoyl-L-alanyl-gamma-D-glutamyl-meso-2,6-diaminopimelate (R02788, EC 6.3.2.13). Catalysed by UDP-N-acetylmuramoyl-L-alanyl-D-glutamate--2,6-diaminopimelate ligase: Tter_0951.
UDP-N-acetylmuramoyl-L-alanyl-gamma-D-glutamyl-meso-2,6-diaminopimelate + D-Alanyl-D-alanine => UDP-N-acetylmuramoyl-L-alanyl-D-glutamyl-6-carboxy-L-lysyl-D-alanyl-D-alanine. ATP + UDP-N-acetylmuramoyl-L-alanyl-gamma-D-glutamyl-meso-2,6-diaminopimelate + D-Alanyl-D-alanine <=> ADP + Orthophosphate + UDP-N-acetylmuramoyl-L-alanyl-D-glutamyl-6-carboxy-L-lysyl-D-alanyl-D-alanine (R04617, EC 6.3.2.10). Catalysed by UDP-N-acetylmuramoyl-tripeptide--D-alanyl-D-alanine ligase: Tter_1613.
UDP-N-acetylmuramoyl-L-alanyl-D-glutamyl-6-carboxy-L-lysyl-D-alanyl-D-alanine + di-trans,poly-cis-Undecaprenyl phosphate => Undecaprenyl-diphospho-N-acetylmuramoyl-L-alanyl-D-glutamyl-meso-2,6-diaminopimeloyl-D-alanyl-D-alanine. UDP-N-acetylmuramoyl-L-alanyl-D-glutamyl-6-carboxy-L-lysyl-D-alanyl-D-alanine + di-trans,poly-cis-Undecaprenyl phosphate <=> UMP + Undecaprenyl-diphospho-N-acetylmuramoyl-L-alanyl-D-glutamyl-meso-2,6-diaminopimeloyl-D-alanyl-D-alanine (R05630, EC 2.7.8.13). Catalysed by phospho-N-acetylmuramoyl-pentapeptide-transferase: Tter_1612.
Undecaprenyl-diphospho-N-acetylmuramoyl-L-alanyl-D-glutamyl-meso-2,6-diaminopimeloyl-D-alanyl-D-alanine => Undecaprenyl-diphospho-N-acetylmuramoyl-(N-acetylglucosamine)-L-alanyl-D-glutamyl-meso-2,6-diaminopimeloyl-D-alanyl-D-alanine. Undecaprenyl-diphospho-N-acetylmuramoyl-L-alanyl-D-glutamyl-meso-2,6-diaminopimeloyl-D-alanyl-D-alanine + UDP-N-acetyl-alpha-D-glucosamine <=> Undecaprenyl-diphospho-N-acetylmuramoyl-(N-acetylglucosamine)-L-alanyl-D-glutamyl-meso-2,6-diaminopimeloyl-D-alanyl-D-alanine + UDP (R05032, EC 2.4.1.227). Catalysed by UDP-N-acetylglucosamine--N-acetylmuramyl-(pentapeptide) pyrophosphoryl-undecaprenol N-acetylglucosamine transferase: Tter_1347.
UDP-N-acetyl-3-(1-carboxyvinyl)-D-glucosamine => UDP-N-acetylmuramate. UDP-N-acetylmuramate + NADP+ <=> UDP-N-acetyl-3-(1-carboxyvinyl)-D-glucosamine + NADPH + H+ (R03192, EC 1.3.1.98). Catalysed by UDP-N-acetylmuramate dehydrogenase: Tter_1604.
D-Alanine <=> D-Alanyl-D-alanine. ATP + 2 D-Alanine <=> ADP + Orthophosphate + D-Alanyl-D-alanine (R01150, EC 6.3.2.4). Catalysed by D-alanine-D-alanine ligase: Tter_1603.
trans,trans-Farnesyl diphosphate => di-trans,poly-cis-Undecaprenyl diphosphate. trans,trans-Farnesyl diphosphate + 8 Isopentenyl diphosphate <=> di-trans,poly-cis-Undecaprenyl diphosphate + 8 Diphosphate (R06447, EC 2.5.1.31). Catalysed by undecaprenyl diphosphate synthase: Tter_1516.
di-trans,poly-cis-Undecaprenyl diphosphate => di-trans,poly-cis-Undecaprenyl phosphate. di-trans,poly-cis-Undecaprenyl diphosphate + H2O <=> di-trans,poly-cis-Undecaprenyl phosphate + Orthophosphate (R05627, EC 3.6.1.27). Catalysed by undecaprenyl-diphosphatase: Tter_1039; undecaprenyl-diphosphatase: Tter_1193, Tter_1456.

[Other genes on the map]
Tter_1377: cell cycle protein [K03588; EC 2.4.99.28]
Tter_1607: cell division protein FtsW [K03588; EC 2.4.99.28]
Tter_0060: rod shape-determining protein RodA [K05837; EC 2.4.99.28]
Tter_0495: penicillin-binding protein 2 [K05515; EC 3.4.16.4]
Tter_1624: penicillin-binding protein 2 [K05515; EC 3.4.16.4]
Tter_1376: Peptidoglycan glycosyltransferase [K05364]
Tter_0690: Serine-type D-Ala-D-Ala carboxypeptidase [K07258; EC 3.4.16.4]
